Organism: Anaerosporobacter mobilis DSM 15930. Proteins placed by automatic annotation (unreviewed entries).

Sub-pathway: cob(II)yrinate a,c-diamide from sirohydrochlorin (anaerobic route)
Step 6 of 10: cobalt-precorrin-5B (C(1))-methyltransferase (EC 2.1.1.195). Genes: cbiD (SAMN02746066_00811, A0A1M7G3I7)
  Co-precorrin-5B + S-adenosyl-L-methionine = Co-precorrin-6A + S-adenosyl-L-homocysteine [RHEA:26285]
Step 10 of 10: cobyrinate a,c-diamide synthase (glutamine-hydrolyzing) (EC 6.3.5.11). Genes: cbiA (SAMN02746066_00806, A0A1M7G4Q0)
  cob(II)yrinate + 2 L-glutamine + 2 ATP + 2 H2O = cob(II)yrinate a,c diamide + 2 L-glutamate + 2 ADP + 2 phosphate + 2 H(+) [RHEA:26289]

Sub-pathway: adenosylcobalamin from cob(II)yrinate a,c-diamide
Step 5 of 7: adenosylcobinamide-phosphate guanylyltransferase (EC 2.7.7.62); adenosylcobinamide kinase (EC 2.7.1.156). Genes: SAMN02746066_00802 (A0A1M7G396)
  adenosylcob(III)inamide phosphate + GTP + H(+) = adenosylcob(III)inamide-GDP + diphosphate [RHEA:22712]
  adenosylcob(III)inamide + GTP = adenosylcob(III)inamide phosphate + GDP + H(+) [RHEA:15765]
  adenosylcob(III)inamide + ATP = adenosylcob(III)inamide phosphate + ADP + H(+) [RHEA:15769]
Step 5 of 7: adenosylcobinamide-phosphate guanylyltransferase (EC 2.7.7.62); adenosylcobinamide kinase (EC 2.7.1.156). Genes: SAMN02746066_00804 (A0A1M7G324)
  adenosylcob(III)inamide phosphate + GTP + H(+) = adenosylcob(III)inamide-GDP + diphosphate [RHEA:22712]
  adenosylcob(III)inamide + ATP = adenosylcob(III)inamide phosphate + ADP + H(+) [RHEA:15769]
  adenosylcob(III)inamide + GTP = adenosylcob(III)inamide phosphate + GDP + H(+) [RHEA:15765]
Step 7 of 7: adenosylcobinamide-GDP ribazoletransferase (EC 2.7.8.26). Genes: cobS (SAMN02746066_00803, A0A1M7G305)
  alpha-ribazole 5'-phosphate + adenosylcob(III)inamide-GDP = adenosylcob(III)alamin 5'-phosphate + GMP + H(+) [RHEA:23560]
  alpha-ribazole + adenosylcob(III)inamide-GDP = adenosylcob(III)alamin + GMP + H(+) [RHEA:16049]

Not placed at a step:
Other members. Genes: SAMN02746066_00797 (A0A1M7G2N6), cobQ (SAMN02746066_00798, A0A1M7G320), cobD (SAMN02746066_00800, A0A1M7G379), SAMN02746066_00808 (A0A1M7G3C2), SAMN02746066_00807 (A0A1M7G3Y7), SAMN02746066_00821 (A0A1M7G3Z1), cbiN (SAMN02746066_00815, A0A1M7G487), cbiM (SAMN02746066_00816, A0A1M7G4A4)

Pathway: adenosylcobalamin biosynthesis (cofactor biosynthesis) in Anaerosporobacter mobilis DSM 15930.
